Inorganic Ion Transport and Metabolism in Denitrobacterium detoxificans NPOH1
Subsystem of EMBL GEMs Denitrobacterium detoxificans NPOH1, a genome-scale metabolic model of Denitrobacterium detoxificans NPOH1. It holds 24 reactions and 9 genes.
The model file names no subsystems; reactions are grouped by the subsystem or pathway that their identifiers have in BiGG, VMH, KEGG or MetaCyc, so a group may be only a fragment of its pathway.

1. Cobalt (Co+2) transport out via proton antiport (periplasm)
   Co2+ [cytosol] + H+ [periplasm] -> H+ [cytosol] + Co2+ [periplasm]
   Genes: WP_066663368.1

2. Copper (Cu+2) ABC transporter (periplasm), EC 3.6.3.4
   ATP [cytosol] + Cu2+ [cytosol] + H2O [cytosol] -> ADP [cytosol] + H+ [cytosol] + Phosphate [cytosol] + Cu2+ [periplasm]
   Genes: WP_082867806.1

3. Glycosyl transferase
   Enterochelin + UDPglucose -> H+ + UDP + Enterobactin monoglycosylated  (cytosol)

4. Glycosyl transferase
   UDPglucose + Enterobactin monoglycosylated -> H+ + UDP + Salmochelin-S4  (cytosol)

5. Hydrogen sulfide oxidation
   Hydrogen sulfide + 2 O2 -> 2 H+ + Sulfate  (cytosol)

6. Potassium transport in via proton symport (periplasm)
   H+ [periplasm] + Potassium [periplasm] -> H+ [cytosol] + Potassium [cytosol]
   Genes: WP_066660021.1

7. Sodium proton antiporter (H:NA is 1.5) (periplasm)
   2 Sodium [cytosol] + 3 H+ [periplasm] -> 3 H+ [cytosol] + 2 Sodium [periplasm]

8. Ammonia reversible transport (periplasm)
   Ammonium [periplasm] <-> Ammonium [cytosol]
   Genes: WP_066663195.1 (can also be spontaneous)

9. O2 transport via diffusion (periplasm)
   O2 [periplasm] <-> O2 [cytosol]
   Genes: none (spontaneous)

10. Phosphate reversible transport via symport (periplasm)
   H+ [periplasm] + Phosphate [periplasm] <-> H+ [cytosol] + Phosphate [cytosol]
   Genes: WP_066663524.1

11. Salmochelin S4 Fe III transport via ABC system periplasm
   ATP [cytosol] + H2O [cytosol] + Salmochelin-S4-Fe-III [periplasm] -> ADP [cytosol] + H+ [cytosol] + Phosphate [cytosol] + Salmochelin-S4-Fe-III [cytosol]

12. Salmochelin S4 Fe III reduction Fe III unloading
   Reduced FMN + 2 Salmochelin-S4-Fe-III -> 2 Fe2+ + FMN + 2 H+ + 2 Salmochelin-S4  (cytosol)

13. Iron (Fe+2) transport out via proton antiport (periplasm)
   Fe2+ [cytosol] + H+ [periplasm] -> H+ [cytosol] + Fe2+ [periplasm]
   Genes: WP_066663368.1

14. Ferroxidase, EC 1.16.3.1
   4 Fe2+ + 4 H+ + O2 -> 4 Fe3+ + 2 H2O  (periplasm)

15. Salmochelin S4 transport secretion periplasm
   H+ [periplasm] + Salmochelin-S4 [periplasm] -> H+ [cytosol] + Salmochelin-S4 [extracellular space]

16. Cadmium (Cd+2) transport out via proton antiport (periplasm)
   Cadmium [cytosol] + H+ [periplasm] -> H+ [cytosol] + Cadmium [periplasm]
   Genes: WP_066663368.1

17. Cadmium (+2) transport in via permease (no H+)
   Cadmium [periplasm] -> Cadmium [cytosol]

18. Manganese (Mn+2) transport out via proton antiport (periplasm)
   Mn2+ [cytosol] + H+ [periplasm] -> H+ [cytosol] + Mn2+ [periplasm]
   Genes: WP_066663368.1

19. Manganese Mn2 transport via ABC system periplasm, EC 3.6.3.35
   ATP [cytosol] + H2O [cytosol] + Mn2+ [periplasm] -> ADP [cytosol] + H+ [cytosol] + Mn2+ [cytosol] + Phosphate [cytosol]
   Genes: WP_066662575.1 and WP_066664351.1 and WP_066665223.1

20. Nickle (Ni+2) transport out via proton antiport (periplasm)
   Nickel [cytosol] + H+ [periplasm] -> H+ [cytosol] + Nickel [periplasm]
   Genes: WP_066663368.1

21. Nickel (+2) transport in via permease (no H+)
   Nickel [periplasm] -> Nickel [cytosol]

22. Zinc (Zn+2) ABC transporter, efflux (periplasm), EC 3.6.3.5
   ATP [cytosol] + H2O [cytosol] + Zinc [cytosol] -> ADP [cytosol] + H+ [cytosol] + Phosphate [cytosol] + Zinc [periplasm]
   Genes: WP_066664972.1

23. Zinc (Zn+2) transport via ABC system (periplasm), EC 3.6.3.5
   ATP [cytosol] + H2O [cytosol] + Zinc [periplasm] -> ADP [cytosol] + H+ [cytosol] + Phosphate [cytosol] + Zinc [cytosol]
   Genes: WP_066662575.1 and WP_066664351.1 and WP_066665223.1

24. Zinc (Zn+2) transport out via proton antiport (periplasm)
   Zinc [cytosol] + H+ [periplasm] -> H+ [cytosol] + Zinc [periplasm]
   Genes: WP_066663368.1